Organism: Trueperella pecoris. Proteins placed by automatic annotation (unreviewed entries).

Sub-pathway: menaquinol from 1,4-dihydroxy-2-naphthoate
Step 1 of 2: 1,4-dihydroxy-2-naphthoate polyprenyltransferase (EC 2.5.1.74). Genes: menA (INS88_02150, A0A7M1QXI5)
  an all-trans-polyprenyl diphosphate + 1,4-dihydroxy-2-naphthoate + H(+) = a 2-demethylmenaquinol + CO2 + diphosphate [RHEA:26478]
Step 2 of 2: demethylmenaquinone methyltransferase (EC 2.1.1.163). Genes: menG (INS88_02205, A0A7M1QXJ6)
  a 2-demethylmenaquinol + S-adenosyl-L-methionine = a menaquinol + S-adenosyl-L-homocysteine + H(+) [RHEA:42640]

Not placed at a step:
Member: o-succinylbenzoate synthase (EC 4.2.1.113). Genes: menC (INS88_02185, A0A7M1QW47)
  (1R,6R)-6-hydroxy-2-succinyl-cyclohexa-2,4-diene-1-carboxylate = 2-succinylbenzoate + H2O [RHEA:10196]
Member: 2-succinyl-5-enolpyruvyl-6-hydroxy-3-cyclohexene-1-carboxylic-acid synthase (EC 2.2.1.9). Genes: menD (INS88_02190, A0A7M1QV88)
  isochorismate + 2-oxoglutarate + H(+) = 5-enolpyruvoyl-6-hydroxy-2-succinyl-cyclohex-3-ene-1-carboxylate + CO2 [RHEA:25593]
Member: 1,4-dihydroxy-2-naphthoyl-CoA synthase (EC 4.1.3.36). Genes: menB (INS88_02180, A0A7M1QVH1)
  2-succinylbenzoyl-CoA + H(+) = 1,4-dihydroxy-2-naphthoyl-CoA + H2O [RHEA:26562]

Pathway: menaquinone biosynthesis (quinol/quinone metabolism) in Trueperella pecoris.
